Organism: Medicago truncatula
Source: MtruncatulaCyc table of 20230103 (computationally predicted pathway/genome database)

Steps:
1. 3-phospho-D-glycerate + NAD+ <=> H+ + 3-phosphooxypyruvate + NADH (EC 1.1.1.95)
   enzyme: D-3-phosphoglycerate dehydrogenase, encoded by MtrunA17_Chr1g0208141, MtrunA17_Chr3g0077771, MtrunA17_Chr4g0000511
2. L-glutamate + 3-phosphooxypyruvate <=> O-phospho-L-serine + 2-oxoglutarate (EC 2.6.1.52)
   enzyme: 3-phosphoserine aminotransferase, encoded by MtrunA17_Chr4g0018711, MtrunA17_Chr8g0370681
3. O-phospho-L-serine + H2O => L-serine + phosphate (EC 3.1.3.3; location: periplasm (sensu Gram-negative Bacteria), cytosol)
   no enzyme is linked to this step in the database

Genes (5): MtrunA17_Chr1g0208141, MtrunA17_Chr3g0077771, MtrunA17_Chr4g0000511, MtrunA17_Chr4g0018711, MtrunA17_Chr8g0370681

This is the pathway L-serine biosynthesis I

Identifier: SERSYN-PWY
Pathway class: L-serine Biosynthesis
Linked pathways: 3-phospho-D-glycerate -> glycolysis I (from glucose 6-phosphate); L-serine -> L-tryptophan biosynthesis -> glycine biosynthesis I -> L-cysteine biosynthesis I; 3-phospho-D-glycerate -> Glycolysis
Evidence in the reference record: experimental

Summary (from the reference record of this pathway):
Serine biosynthesis in plants proceeds by two pathways, the so called phosphorylated pathway and the glycolate pathway. In the phosphorylated pathway (depicted here), serine is derived from 3-phosphoglycerate, an intermediate of glycolysis. This pathway also operates in bacteria, yeast, and animals. In the glycolate pathway, which is part of photorespiration (photorespiration), serine is derived from glycolate via glycine. The glycolate pathway dominates in the photosynthetic tissues. Most of the serine produced in this pathway continues with the photorespiration pathway and is returned to Calvin cycle via hydroxypyruvate and glycerate. The phosphorylated pathway is thought to contribute to serine biosynthesis in the dark and in non-photosynthetic tissues. Genes of the phosphorylated pathway are upregulated by high salinity, flood and cold. It indicates that the phosphorylated pathway is also important in supplying serine under environmental stresses.
